RNA polymerase in Rhodospirillum rubrum ATCC 11170

Genome GCF_000013085.1 (Alphaproteobacteria); 7 of 16 orthologous groups present.

- RpoA, DNA-directed RNA polymerase, alpha subunit/40 kD subunit (COG0202): RRU_RS13760 (WP_014626433.1, 338 aa)
- RpoB, DNA-directed RNA polymerase, beta subunit/140 kD subunit (COG0085): RRU_RS13915 (WP_011390505.1, 1393 aa)
- RpoC, DNA-directed RNA polymerase, beta' subunit/160 kD subunit (COG0086): RRU_RS13910 (WP_011390504.1, 1393 aa)
- RpoD, DNA-directed RNA polymerase, sigma subunit (sigma70/sigma32) (COG0568): RRU_RS05335 (WP_011388776.1, 306 aa), RRU_RS05790 (WP_011388865.1, 299 aa), RRU_RS14870 (WP_011390632.1, 696 aa)
- RpoE, DNA-directed RNA polymerase specialized sigma subunit, sigma24 family (COG1595): RRU_RS03765 (WP_011388480.1, 206 aa), RRU_RS04625 (WP_011388638.1, 171 aa), RRU_RS07475 (WP_011389192.1, 173 aa), RRU_RS09400 (WP_011389562.1, 181 aa), RRU_RS12290 (WP_014626366.1, 180 aa), RRU_RS12415 (WP_269147105.1, 213 aa), RRU_RS13115 (WP_011390290.1, 193 aa), RRU_RS16950 (WP_011391033.1, 265 aa), RRU_RS16960 (WP_011391035.1, 278 aa)
- RpoN, DNA-directed RNA polymerase specialized sigma subunit, sigma54 homolog (COG1508): RRU_RS00050 (WP_011387771.1, 500 aa)
- RpoZ, DNA-directed RNA polymerase, subunit K/omega (COG1758): RRU_RS09635 (WP_011389610.1, 138 aa)
Not found in this genome: RpoE (COG3343), RpoEps (COG5503), RpoF (COG1460), FliA (COG1191), RPB5 (COG2012), RPB7 (COG1095), RPB9 (COG1594), RPB11 (COG1761), RPC10 (COG1996)
